A KEGG organism pathway
Organism: Corynebacterium aquilae (Prokaryotes > Bacteria > Actinomycetota > Corynebacterium)
The steps and any description are KEGG's general ones. This genome's genes are matched to them by orthology.

## Reaction sequence 1 (genes listed for only part of it)
1. GTP => Formamidopyrimidine nucleoside triphosphate. GTP + H2O <=> Formamidopyrimidine nucleoside triphosphate (R00428, EC 3.5.4.16). Catalysed by GTP cyclohydrolase IA: CAQU_11050.
2. Formamidopyrimidine nucleoside triphosphate => 2,5-Diaminopyrimidine nucleoside triphosphate. Formamidopyrimidine nucleoside triphosphate + H2O <=> 2,5-Diaminopyrimidine nucleoside triphosphate + Formate (R05046, EC 3.5.4.16). Catalysed by GTP cyclohydrolase IA: CAQU_11050.
3. 2,5-Diaminopyrimidine nucleoside triphosphate <=> 2,5-Diamino-6-(5'-triphosphoryl-3',4'-trihydroxy-2'-oxopentyl)-amino-4-oxopyrimidine (R05048, EC 3.5.4.16). Catalysed by GTP cyclohydrolase IA: CAQU_11050.
4. 2,5-Diamino-6-(5'-triphosphoryl-3',4'-trihydroxy-2'-oxopentyl)-amino-4-oxopyrimidine => 7,8-Dihydroneopterin 3'-triphosphate. 7,8-Dihydroneopterin 3'-triphosphate + H2O <=> 2,5-Diamino-6-(5'-triphosphoryl-3',4'-trihydroxy-2'-oxopentyl)-amino-4-oxopyrimidine (R04639, EC 3.5.4.16). Catalysed by GTP cyclohydrolase IA: CAQU_11050.
5. 7,8-Dihydroneopterin 3'-triphosphate => Dihydroneopterin phosphate. Reaction R04638. No gene is listed for this step.
6. Dihydroneopterin phosphate => 7,8-Dihydroneopterin. Reaction R04621. No gene is listed for this step.
- Alternative to steps 5-6: 7,8-Dihydroneopterin 3'-triphosphate => 7,8-Dihydroneopterin. 7,8-Dihydroneopterin 3'-triphosphate + 3 H2O <=> 7,8-Dihydroneopterin + 3 Orthophosphate (R04620, EC 3.1.3.1). Catalysed by alkaline phosphatase D: CAQU_12295.
7. 7,8-Dihydroneopterin => 6-(Hydroxymethyl)-7,8-dihydropterin. 7,8-Dihydroneopterin <=> Glycolaldehyde + 6-(Hydroxymethyl)-7,8-dihydropterin (R03504, EC 4.1.2.25). Catalysed by 7,8-dihydroneopterin aldolase/epimerase/oxygenase: CAQU_11040.
8. 6-(Hydroxymethyl)-7,8-dihydropterin => 6-Hydroxymethyl-7,8-dihydropterin diphosphate. Reaction R03503. No gene is listed for this step.
9. From the product of step 7: 6-(Hydroxymethyl)-7,8-dihydropterin => Dihydropteroate. 6-(Hydroxymethyl)-7,8-dihydropterin + 4-Aminobenzoate <=> Dihydropteroate + H2O (R03066, EC 2.5.1.15). Catalysed by dihydropteroate synthase: CAQU_11045.
10. From the product of step 8: 6-Hydroxymethyl-7,8-dihydropterin diphosphate => Dihydropteroate. 6-Hydroxymethyl-7,8-dihydropterin diphosphate + 4-Aminobenzoate <=> Diphosphate + Dihydropteroate (R03067, EC 2.5.1.15). Catalysed by dihydropteroate synthase: CAQU_11045.
11. Dihydropteroate => Dihydrofolate. ATP + Dihydropteroate + L-Glutamate <=> ADP + Orthophosphate + Dihydrofolate (R02237, EC 6.3.2.12, 6.3.2.17). Catalysed by dihydrofolate synthase / folylpolyglutamate synthase: CAQU_09435.
12. Dihydrofolate <=> Tetrahydrofolate. Tetrahydrofolate + NAD+ <=> Dihydrofolate + NADH + H+ (R00936, EC 1.5.1.3). Catalysed by dihydrofolate reductase: CAQU_03720. Alternatively: Tetrahydrofolate + NADP+ <=> Dihydrofolate + NADPH + H+ (R00939, EC 1.5.1.3). Catalysed by dihydrofolate reductase: CAQU_03720.

## Further reactions
- GTP => 2,5-Diamino-6-(5-phospho-D-ribosylamino)pyrimidin-4(3H)-one. GTP + 4 H2O <=> Formate + 2,5-Diamino-6-(5-phospho-D-ribosylamino)pyrimidin-4(3H)-one + 2 Orthophosphate (R00425, EC 3.5.4.25). Catalysed by 3,4-dihydroxy 2-butanone 4-phosphate synthase / GTP cyclohydrolase II: CAQU_06785.
- Adenylated molybdopterin => Molybdoenzyme molybdenum cofactor. Adenylated molybdopterin + Molybdate <=> Molybdoenzyme molybdenum cofactor + AMP + H2O (R09735, EC 2.10.1.1). Catalysed by molybdopterin molybdotransferase: CAQU_03895.
- 7,8-Dihydroneopterin => 7,8-Dihydroxanthopterin. 7,8-Dihydroneopterin + Oxygen <=> 7,8-Dihydroxanthopterin + Formate + Glycolaldehyde (R11037, EC 1.13.11.81). Catalysed by 7,8-dihydroneopterin aldolase/epimerase/oxygenase: CAQU_11040.
- 7,8-Dihydroneopterin <=> 7,8-Dihydromonapterin (R11073, EC 5.1.99.8). Catalysed by 7,8-dihydroneopterin aldolase/epimerase/oxygenase: CAQU_11040.
- Dihydrofolate <=> Folate. Dihydrofolate + NAD+ <=> Folate + NADH + H+ (R02235, EC 1.5.1.3). Catalysed by dihydrofolate reductase: CAQU_03720.
- Folate => Tetrahydrofolate. Tetrahydrofolate + 2 NAD+ <=> Folate + 2 NADH + 2 H+ (R00937, EC 1.5.1.3). Catalysed by dihydrofolate reductase: CAQU_03720.
- Tetrahydrofolate <=> THF-L-glutamate. ATP + Tetrahydrofolate + L-Glutamate <=> ADP + Orthophosphate + THF-L-glutamate (R00942, EC 6.3.2.17). Catalysed by dihydrofolate synthase / folylpolyglutamate synthase: CAQU_09435.
- Folate => Tetrahydrofolate. Tetrahydrofolate + 2 NADP+ <=> Folate + 2 NADPH + 2 H+ (R00940, EC 1.5.1.3). Catalysed by dihydrofolate reductase: CAQU_03720.
- Dihydrofolate <=> Folate. Dihydrofolate + NADP+ <=> Folate + NADPH + H+ (R02236, EC 1.5.1.3). Catalysed by dihydrofolate reductase: CAQU_03720.
- 7,8-Dihydrobiopterin => Tetrahydrobiopterin. Tetrahydrobiopterin + NADP+ <=> 7,8-Dihydrobiopterin + NADPH + H+ (R11765, EC 1.5.1.3). Catalysed by dihydrofolate reductase: CAQU_03720.
- 4-Amino-4-deoxychorismate => 4-Aminobenzoate. 4-Amino-4-deoxychorismate <=> 4-Aminobenzoate + Pyruvate (R05553, EC 4.1.3.38). Catalysed by 4-amino-4-deoxychorismate lyase: CAQU_10400.
- THF-polyglutamate <=> THF-polyglutamate. ATP + THF-polyglutamate(n) + L-Glutamate <=> ADP + Orthophosphate + THF-polyglutamate(n+1) (R04241, EC 6.3.2.17). Catalysed by dihydrofolate synthase / folylpolyglutamate synthase: CAQU_09435.

## Other genes on the map
- [EC:3.1.3.1]

This pathway is Folate biosynthesis - Corynebacterium aquilae.
KEGG pathway caqu00790
Class: Metabolism > Metabolism of cofactors and vitamins
